# A6IK30
Organism: Rattus norvegicus (translated from human by orthology)
Identifier: A6IK30

Regulation collected from pathway and interaction resources:
- Map3k8 acts on A6IK30 [CancerCellMap, HINT, HPRD, InnateDB, IntAct, NetPath, PhosphoPoint, SPIKE, Wang; PMID 14743216, 15169888, 25852190, 29084252, 19754427, 17145710]
- Stk11 (Serine/threonine-protein kinase STK11) acts on A6IK30 [BioGRID, HINT, HPRD, IntAct, Lit-BM-17, PhosphoPoint, SPIKE; PMID 12753905, 12595760]
- Tek activates A6IK30 [HPRD, InnateDB, Lit-BM-17, PhosphoPoint, SignaLink3, Wang; PMID 12609966, 23331499]
- Itch inhibits A6IK30 [SIGNOR; PMID 16469705]
- Nr1i2 (Nuclear receptor subfamily 1 group I member 2) induces transcription of A6IK30 [HTRI, HTRIdb, DoRothEA confidence D; PMID 19129222]
- Binding partners, no direction known: A0A8I6AL23 [BioGRID, DOMINO, HINT, HPRD, InnateDB, IntAct, Lit-BM-17, NetPath, SPIKE; PMID 11390377, 11389905, 10385526, 15169888, 18029035, 30561431, 21266526]; Ikbkg [HINT, HPRD, InnateDB, IntAct, Lit-BM-17, SPIKE; PMID 14653779, 30561431, 21988832]; Nfkb2 [CancerCellMap, HPRD, NetPath, SPIKE, Wang; PMID 14743216, 17145710]; Otud7b [HINT, SPIKE; PMID 18029035, 30561431]; Rel [CancerCellMap, HINT, HPRD, IntAct, NetPath, SPIKE; PMID 14743216, 33961781, 17145710]; Ubc [HINT, InnateDB; PMID 19285159, 19373254, 27916521]